MapMan bin: Lipid metabolism > phytosterol biosynthesis > phytosterol homeostasis
Species: Citrus clementina
Database: MapMan bin assignment (PLAZA 5.0)
Identifier: 5.5.5
Parent bin: Lipid metabolism > phytosterol biosynthesis
Child terms with annotated genes: Lipid metabolism > phytosterol biosynthesis > phytosterol homeostasis > regulatory protein (HISE1) (1)

Lipid metabolism > phytosterol biosynthesis > phytosterol homeostasis > regulatory protein (HISE1) (1):
- LOC18040148 (uncharacterized LOC18040148)
